MapMan bin: Protein homeostasis > ubiquitin-proteasome system > ubiquitin-fold protein conjugation > Cullin-based ubiquitylation complexes > CUL4-DDB1 E3 ubiquitin ligase complexes > COP10-DET1 module > E2 conjugating enzyme variant component COP10
Species: Glycine max
Database: MapMan bin assignment (PLAZA 5.0)
Identifier: 19.2.2.8.3.3.1
Parent bin: Protein homeostasis > ubiquitin-proteasome system > ubiquitin-fold protein conjugation > Cullin-based ubiquitylation complexes > CUL4-DDB1 E3 ubiquitin ligase complexes > COP10-DET1 module

Genes assigned to this bin (1):
- COP10 (constitutive photomorphogenesis protein 10)
